# Porphyrin metabolism - Aquaspirillum sp. LM1
KEGG pathway aql00860
Organism: Aquaspirillum sp. LM1 (Prokaryotes > Bacteria > Betaproteobacteria > Aquaspirillum)
The steps and any description are KEGG's general ones. This genome's genes are matched to them by orthology.
Only part of this genome's gene assignments is listed here.
Class: Metabolism > Metabolism of cofactors and vitamins

[Heme biosynthesis, plants and bacteria, glutamate => heme (module M00121, complete in this genome)]
1) L-Glutamate => L-Glutamyl-tRNA(Glu). tRNA(Glu) + L-Glutamate + ATP <=> L-Glutamyl-tRNA(Glu) + Diphosphate + AMP (R05578, EC 6.1.1.17). Catalysed by glutamyl-tRNA synthetase: BXU06_07130.
2) L-Glutamyl-tRNA(Glu) => (S)-4-Amino-5-oxopentanoate. L-Glutamyl-tRNA(Glu) + NADPH + H+ <=> (S)-4-Amino-5-oxopentanoate + tRNA(Glu) + NADP+ (R04109, EC 1.2.1.70). Catalysed by glutamyl-tRNA reductase: BXU06_16475.
3) (S)-4-Amino-5-oxopentanoate => 5-Aminolevulinate. 5-Aminolevulinate <=> (S)-4-Amino-5-oxopentanoate (R02272, EC 5.4.3.8). Catalysed by glutamate-1-semialdehyde 2,1-aminomutase: BXU06_15550.
4) 5-Aminolevulinate => Porphobilinogen. 2 5-Aminolevulinate <=> Porphobilinogen + 2 H2O (R00036, EC 4.2.1.24). Catalysed by porphobilinogen synthase: BXU06_11235.
5) Porphobilinogen => Hydroxymethylbilane. 4 Porphobilinogen + H2O <=> Hydroxymethylbilane + 4 Ammonia (R00084, EC 2.5.1.61). Catalysed by hydroxymethylbilane synthase: BXU06_00060.
6) Hydroxymethylbilane => Uroporphyrinogen III. Hydroxymethylbilane <=> Uroporphyrinogen III + H2O (R03165, EC 4.2.1.75). Catalysed by uroporphyrinogen-III synthase: BXU06_00055.
7) Uroporphyrinogen III => Coproporphyrinogen III. Uroporphyrinogen III <=> Coproporphyrinogen III + 4 CO2 (R03197, EC 4.1.1.37). Catalysed by uroporphyrinogen decarboxylase: BXU06_01325.
8) Coproporphyrinogen III => Protoporphyrinogen IX. Coproporphyrinogen III + Oxygen <=> Protoporphyrinogen IX + 2 CO2 + 2 H2O (R03220, EC 1.3.3.3). Catalysed by coproporphyrinogen III oxidase: BXU06_13660. Alternatively: Coproporphyrinogen III + 2 S-Adenosyl-L-methionine <=> Protoporphyrinogen IX + 2 CO2 + 2 L-Methionine + 2 5'-Deoxyadenosine (R06895, EC 1.3.98.3). Catalysed by oxygen-independent coproporphyrinogen III oxidase: BXU06_06040.
9) Protoporphyrinogen IX => Protoporphyrin. Protoporphyrinogen IX + 3 Oxygen <=> Protoporphyrin + 3 Hydrogen peroxide (R03222, EC 1.3.3.4). Catalysed by protoporphyrinogen/coproporphyrinogen III oxidase: BXU06_02785.
10) Protoporphyrin => Heme. Protoporphyrin + Fe2+ <=> Heme + 2 H+ (R00310, EC 4.98.1.1). Catalysed by protoporphyrin/coproporphyrin ferrochelatase: BXU06_05005.

[Cobalamin biosynthesis, cobyrinate a,c-diamide => cobalamin (module M00122, complete in this genome)]
1) Cob(II)yrinate a,c diamide => Adenosyl cobyrinate a,c diamide. 2 ATP + 2 Cob(II)yrinate a,c diamide + [Reduced NADPH---hemoprotein reductase] <=> 2 Triphosphate + 2 Adenosyl cobyrinate a,c diamide + [Oxidized NADPH---hemoprotein reductase] (R12184, EC 2.5.1.17). Catalysed by cob(I)alamin adenosyltransferase: BXU06_05885; cob(I)alamin adenosyltransferase: BXU06_07780.
2) Adenosyl cobyrinate a,c diamide => Adenosyl cobyrinate hexaamide. Adenosyl cobyrinate a,c diamide + 4 L-Glutamine + 4 ATP + 4 H2O <=> Adenosyl cobyrinate hexaamide + 4 L-Glutamate + 4 Orthophosphate + 4 ADP (R05225, EC 6.3.5.10). Catalysed by adenosylcobyric acid synthase: BXU06_08360.
3) Adenosyl cobyrinate hexaamide => Adenosyl cobinamide. ATP + Adenosyl cobyrinate hexaamide + (R)-1-Aminopropan-2-ol <=> ADP + Orthophosphate + Adenosyl cobinamide (R07302, EC 6.3.1.10). Catalysed by adenosylcobinamide-phosphate synthase: BXU06_04745, BXU06_07790.
4) Adenosyl cobinamide => Adenosyl cobinamide phosphate. Adenosyl cobinamide + ATP <=> Adenosyl cobinamide phosphate + ADP (R05221, EC 2.7.1.156). Catalysed by adenosylcobinamide kinase / adenosylcobinamide-phosphate guanylyltransferase: BXU06_11775. Alternatively: Adenosyl cobinamide + GTP <=> Adenosyl cobinamide phosphate + GDP (R06558, EC 2.7.1.156). Catalysed by adenosylcobinamide kinase / adenosylcobinamide-phosphate guanylyltransferase: BXU06_11775.
  Alternative to steps 3-4: Adenosyl cobyrinate hexaamide => Adenosyl cobinamide phosphate. Adenosyl cobyrinate hexaamide + D-1-Aminopropan-2-ol O-phosphate + ATP <=> Adenosyl cobinamide phosphate + ADP + Orthophosphate (R06529, EC 6.3.1.10). Catalysed by adenosylcobinamide-phosphate synthase: BXU06_04745, BXU06_07790.
5) Adenosyl cobinamide phosphate => Adenosine-GDP-cobinamide. Adenosyl cobinamide phosphate + GTP <=> Adenosine-GDP-cobinamide + Diphosphate (R05222, EC 2.7.7.62). Catalysed by adenosylcobinamide kinase / adenosylcobinamide-phosphate guanylyltransferase: BXU06_11775.
6) New starting compound: Dimethylbenzimidazole => N1-(5-Phospho-alpha-D-ribosyl)-5,6-dimethylbenzimidazole. Nicotinate D-ribonucleotide + Dimethylbenzimidazole <=> Nicotinate + N1-(5-Phospho-alpha-D-ribosyl)-5,6-dimethylbenzimidazole + H+ (R04148, EC 2.4.2.21). Catalysed by nicotinate-nucleotide--dimethylbenzimidazole phosphoribosyltransferase: BXU06_11860.
7) N1-(5-Phospho-alpha-D-ribosyl)-5,6-dimethylbenzimidazole => alpha-Ribazole. N1-(5-Phospho-alpha-D-ribosyl)-5,6-dimethylbenzimidazole + H2O <=> alpha-Ribazole + Orthophosphate (R04594, EC 3.1.3.73). Catalysed by alpha-ribazole phosphatase: BXU06_11865.
8) Adenosine-GDP-cobinamide + alpha-Ribazole => Cobamide coenzyme. Cobamide coenzyme + GMP <=> Adenosine-GDP-cobinamide + alpha-Ribazole (R05223, EC 2.7.8.26). Catalysed by adenosylcobinamide-GDP ribazoletransferase: BXU06_11870.

[Siroheme biosynthesis, glutamyl-tRNA => siroheme (module M00846, complete in this genome)]
1) L-Glutamyl-tRNA(Glu) => (S)-4-Amino-5-oxopentanoate. Reaction R04109 (BXU06_16475), as in step 2 of module M00121.
2) (S)-4-Amino-5-oxopentanoate => 5-Aminolevulinate. Reaction R02272 (BXU06_15550), as in step 3 of module M00121.
3) 5-Aminolevulinate => Porphobilinogen. Reaction R00036 (BXU06_11235), as in step 4 of module M00121.
4) Porphobilinogen => Hydroxymethylbilane. Reaction R00084 (BXU06_00060), as in step 5 of module M00121.
5) Hydroxymethylbilane => Uroporphyrinogen III. Reaction R03165 (BXU06_00055), as in step 6 of module M00121.
6) Uroporphyrinogen III => Precorrin 2. 2 S-Adenosyl-L-methionine + Uroporphyrinogen III <=> 2 S-Adenosyl-L-homocysteine + Precorrin 2 (R03194, EC 2.1.1.107). Catalysed by uroporphyrin-III C-methyltransferase / precorrin-2 dehydrogenase / sirohydrochlorin ferrochelatase: BXU06_15360; uroporphyrin-III C-methyltransferase: BXU06_05665, BXU06_11095; uroporphyrin-III C-methyltransferase: BXU06_00050.
7) Precorrin 2 => Sirohydrochlorin. Precorrin 2 + NAD+ <=> Sirohydrochlorin + NADH + H+ (R03947, EC 1.3.1.76). Catalysed by uroporphyrin-III C-methyltransferase / precorrin-2 dehydrogenase / sirohydrochlorin ferrochelatase: BXU06_15360.
8) Sirohydrochlorin => Siroheme. Siroheme + 2 H+ <=> Fe2+ + Sirohydrochlorin (R02864, EC 4.99.1.4). Catalysed by uroporphyrin-III C-methyltransferase / precorrin-2 dehydrogenase / sirohydrochlorin ferrochelatase: BXU06_15360.

[Heme biosynthesis, bacteria, glutamyl-tRNA => coproporphyrin III => heme (module M00926, partly present)]
1) L-Glutamyl-tRNA(Glu) => (S)-4-Amino-5-oxopentanoate. Reaction R04109 (BXU06_16475), as in step 2 of module M00121.
2) (S)-4-Amino-5-oxopentanoate => 5-Aminolevulinate. Reaction R02272 (BXU06_15550), as in step 3 of module M00121.
3) 5-Aminolevulinate => Porphobilinogen. Reaction R00036 (BXU06_11235), as in step 4 of module M00121.
4) Porphobilinogen => Hydroxymethylbilane. Reaction R00084 (BXU06_00060), as in step 5 of module M00121.
5) Hydroxymethylbilane => Uroporphyrinogen III. Reaction R03165 (BXU06_00055), as in step 6 of module M00121.
6) Uroporphyrinogen III => Coproporphyrinogen III. Reaction R03197 (BXU06_01325), as in step 7 of module M00121.
7) Coproporphyrinogen III => Coproporphyrin III. Coproporphyrinogen III + 3 Oxygen <=> Coproporphyrin III + 3 Hydrogen peroxide (R04178, EC 1.3.3.15). Catalysed by protoporphyrinogen/coproporphyrinogen III oxidase: BXU06_02785.
8) Coproporphyrin III => Fe-coproporphyrin III. Fe-coproporphyrin III + 2 H+ <=> Coproporphyrin III + Fe2+ (R11329, EC 4.99.1.9). Catalysed by protoporphyrin/coproporphyrin ferrochelatase: BXU06_05005.
9) Fe-coproporphyrin III => Heme. Reaction R11522.

[Further reactions]
  Cobyrinate => Cob(II)yrinate a,c diamide. Cobyrinate + 2 L-Glutamine + 2 ATP + 2 H2O <=> Cob(II)yrinate a,c diamide + 2 L-Glutamate + 2 ADP + 2 Orthophosphate (R05815, EC 6.3.5.11). Catalysed by cobyrinic acid a,c-diamide synthase: BXU06_07785.
  Hydrogenobyrinate => Hydrogenobyrinate a,c diamide. Hydrogenobyrinate + 2 L-Glutamine + 2 ATP + 2 H2O <=> Hydrogenobyrinate a,c diamide + 2 Orthophosphate + 2 L-Glutamate + 2 ADP (R05224, EC 6.3.5.9). Catalysed by cobyrinic acid a,c-diamide synthase: BXU06_07785.
  Siroheme => 12,18-Didecarboxysiroheme. Siroheme <=> 12,18-Didecarboxysiroheme + 2 CO2 (R12000, EC 4.1.1.111). Catalysed by siroheme decarboxylase: BXU06_11155, BXU06_11160.
  Cob(I)yrinate a,c diamide => Adenosyl cobyrinate a,c diamide. Cob(I)yrinate a,c diamide + ATP <=> Adenosyl cobyrinate a,c diamide + Triphosphate (R05220, EC 2.5.1.17). Catalysed by cob(I)alamin adenosyltransferase: BXU06_05885; cob(I)alamin adenosyltransferase: BXU06_07780.
  Uroporphyrinogen I => Coproporphyrinogen I. Uroporphyrinogen I <=> Coproporphyrinogen I + 4 CO2 (R04972, EC 4.1.1.37). Catalysed by uroporphyrinogen decarboxylase: BXU06_01325.
  Fe2+ => Fe3+. Oxygen + 4 Fe2+ + 4 H+ <=> 4 Fe3+ + 2 H2O (R00078, EC 1.16.3.1). Catalysed by bacterioferritin: BXU06_11570, BXU06_11575.
  Heme => Biliverdin-IX-delta + Fe2+. Heme + 3 Reduced acceptor + 3 Oxygen <=> Biliverdin-IX-delta + CO + Fe2+ + 3 Acceptor + 3 H2O (R11816, EC 1.14.99.58). Catalysed by heme oxygenase (biliverdin-IX-beta and delta-forming): BXU06_08685.
  Heme => Biliverdin-IX-beta + Fe2+. Heme + 3 Reduced acceptor + 3 Oxygen <=> Biliverdin-IX-beta + CO + Fe2+ + 3 Acceptor + 3 H2O (R11817, EC 1.14.99.58). Catalysed by heme oxygenase (biliverdin-IX-beta and delta-forming): BXU06_08685.
  Cob(I)alamin => Cobamide coenzyme. ATP + Cob(I)alamin <=> Triphosphate + Cobamide coenzyme (R01492, EC 2.5.1.17). Catalysed by cob(I)alamin adenosyltransferase: BXU06_05885; cob(I)alamin adenosyltransferase: BXU06_07780.
  Cobinamide => Adenosyl cobinamide. ATP + Cobinamide <=> Triphosphate + Adenosyl cobinamide (R07268, EC 2.5.1.17). Catalysed by cob(I)alamin adenosyltransferase: BXU06_05885; cob(I)alamin adenosyltransferase: BXU06_07780.

[Modules complete in this genome]
  Heme biosynthesis, plants and bacteria, glutamate => heme (M00121)
  Cobalamin biosynthesis, cobyrinate a,c-diamide => cobalamin (M00122)
  Siroheme biosynthesis, glutamyl-tRNA => siroheme (M00846)
